Organism: Chenopodium quinoa
Source: MapMan bin assignment (PLAZA 5.0)

Genes assigned to this bin (2):
- LOC110711947 (4-hydroxy-3-methylbut-2-en-1-yl diphosphate synthase (ferredoxin), chloroplastic-like)
- LOC110695406 (4-hydroxy-3-methylbut-2-en-1-yl diphosphate synthase (ferredoxin), chloroplastic-like)

MapMan bin: Secondary metabolism > terpenoids > methylerythritol phosphate (MEP) pathway > 4-hydroxy-3-methylbut-2-enyl diphosphate synthase
Identifier: 9.1.2.7
Parent bin: Secondary metabolism > terpenoids > methylerythritol phosphate (MEP) pathway
